# Lipid metabolism > phytosterol biosynthesis > phytosterol C4-demethylation complex > sterone ketoreductase component SKR

Organism: Vaccinium macrocarpon
Source: MapMan bin assignment (PLAZA 5.0)

Genes assigned to this bin (2):
- vmacro12575
- vmacro12574

Identifier: 5.5.2.4
Parent bin: Lipid metabolism > phytosterol biosynthesis > phytosterol C4-demethylation complex
